Phosphatidylglycerol biosynthesis in Desulfonatronospira thiodismutans ASO3-1

Class: Phospholipid metabolism. Proteins placed by automatic annotation (unreviewed entries).

Other members. Genes: Dthio_PD2564 (D6SQZ0)
